A KEGG organism pathway
Organism: Pseudolactococcus piscium (Prokaryotes > Bacteria > Bacilli > Pseudolactococcus)
Projected from a reference pathway through KEGG orthologs, so not all of it need apply to this organism.

## Reactions
  Phosphatidate => CDP-diacylglycerol. CTP + Phosphatidate <=> Diphosphate + CDP-diacylglycerol (R01799, EC 2.7.7.41). Catalysed by phosphatidate cytidylyltransferase: cdsA (LACPI_2282).
  1,2-Diacyl-sn-glycerol => Phosphatidate. ATP + 1,2-Diacyl-sn-glycerol <=> ADP + Phosphatidate (R02240, EC 2.7.1.107). Catalysed by diacylglycerol kinase (ATP): dagK (LACPI_1625).
  sn-Glycero-3-phosphocholine => sn-Glycerol 3-phosphate + Choline. sn-Glycero-3-phosphocholine + H2O <=> Choline + sn-Glycerol 3-phosphate (R01030, EC 3.1.4.46). Catalysed by glycerophosphoryl diester phosphodiesterase: LACPI_2087, gdpD (LACPI_0063), LACPI_0954.
  sn-Glycerol 3-phosphate <=> Glycerone phosphate. sn-Glycerol 3-phosphate + NAD+ <=> Glycerone phosphate + NADH + H+ (R00842, EC 1.1.1.94). Catalysed by glycerol-3-phosphate dehydrogenase (NAD(P)+): gpsA (LACPI_1271).
  1-Acyl-sn-glycerol 3-phosphate => Phosphatidate. Phosphatidate + CoA <=> 1-Acyl-sn-glycerol 3-phosphate + Acyl-CoA (R02241, EC 2.3.1.51). Catalysed by 1-acyl-sn-glycerol-3-phosphate acyltransferase: plsC (LACPI_0108).
  sn-Glycerol 3-phosphate <=> Glycerone phosphate. sn-Glycerol 3-phosphate + NADP+ <=> Glycerone phosphate + NADPH + H+ (R00844, EC 1.1.1.94). Catalysed by glycerol-3-phosphate dehydrogenase (NAD(P)+): gpsA.
  sn-Glycerol 3-phosphate <=> Glycerone phosphate. sn-Glycerol 3-phosphate + Oxygen <=> Glycerone phosphate + Hydrogen peroxide (R00846, EC 1.1.3.21). Catalysed by alpha-glycerophosphate oxidase: glpO (LACPI_1161).
  sn-Glycerol 3-phosphate => CDP-glycerol. CTP + sn-Glycerol 3-phosphate <=> Diphosphate + CDP-glycerol (R00856, EC 2.7.7.39). Catalysed by glycerol-3-phosphate cytidylyltransferase: LACPI_1004.
  sn-Glycerol 3-phosphate => 1-Acyl-sn-glycerol 3-phosphate. Acyl phosphate + sn-Glycerol 3-phosphate <=> 1-Acyl-sn-glycerol 3-phosphate + Orthophosphate (R12241, EC 2.3.1.275). Catalysed by acyl phosphate:glycerol-3-phosphate acyltransferase: LACPI_1225.
  sn-Glycero-3-phosphoethanolamine => Ethanolamine + sn-Glycerol 3-phosphate. sn-Glycero-3-phosphoethanolamine + H2O <=> Ethanolamine + sn-Glycerol 3-phosphate (R01470, EC 3.1.4.46). Catalysed by glycerophosphoryl diester phosphodiesterase: LACPI_2087, gdpD, LACPI_0954.
  CDP-diacylglycerol => Phosphatidylglycerophosphate. CDP-diacylglycerol + sn-Glycerol 3-phosphate <=> CMP + Phosphatidylglycerophosphate (R01801, EC 2.7.8.5). Catalysed by CDP-diacylglycerol---glycerol-3-phosphate 3-phosphatidyltransferase: pgsA (LACPI_2104).
  Phosphatidylglycerol => Cardiolipin. 2 Phosphatidylglycerol <=> Cardiolipin + Glycerol (R07390, EC 2.7.8.-). Catalysed by cardiolipin synthase A/B: LACPI_1061.

Name of this pathway: Glycerophospholipid metabolism - Pseudolactococcus piscium
KEGG pathway lpk00564
Class: Metabolism > Lipid metabolism
